A KEGG organism pathway
Organism: Spirosoma aureum (Prokaryotes > Bacteria > Bacteroidota > Spirosoma)
Derived from the reference map by orthology, which does not show that the pathway is active here.

Genes
rpsA (G8759_00020): 30S ribosomal protein S1 [K02945]
rpsB (G8759_34920): 30S ribosomal protein S2 [K02967]
rpsC (G8759_00705): 30S ribosomal protein S3 [K02982]
rpsD (G8759_00605): 30S ribosomal protein S4 [K02986]
rpsE (G8759_00650): 30S ribosomal protein S5 [K02988]
G8759_06995: 30S ribosomal protein S6 [K02990]
rpsG (G8759_04070): 30S ribosomal protein S7 [K02992]
rpsH (G8759_00665): 30S ribosomal protein S8 [K02994]
rpsI (G8759_34925): 30S ribosomal protein S9 [K02996]
rpsJ (G8759_00740): 30S ribosomal protein S10 [K02946]
rpsK (G8759_00610): 30S ribosomal protein S11 [K02948]
G8759_04065: 30S ribosomal protein S12 [K02950]
rpsM (G8759_00615): 30S ribosomal protein S13 [K02952]
rpsN (G8759_00670): 30S ribosomal protein S14 [K02954]
rpsO (G8759_19065): 30S ribosomal protein S15 [K02956]
G8759_17190: 30S ribosomal protein S16 [K02959]
rpsQ (G8759_00690): 30S ribosomal protein S17 [K02961]
rpsR (G8759_06990): 30S ribosomal protein S18 [K02963]
rpsS (G8759_00715): 30S ribosomal protein S19 [K02965]
G8759_10505: 30S ribosomal protein S20 [K02968]
G8759_33035: 30S ribosomal protein S21 [K02970]
G8759_00820: 50S ribosomal protein L1 [K02863]
rplB (G8759_00720): 50S ribosomal protein L2 [K02886]
rplC (G8759_00735): 50S ribosomal protein L3 [K02906]
rplD (G8759_00730): 50S ribosomal protein L4 [K02926]
rplE (G8759_00675): 50S ribosomal protein L5 [K02931]
rplF (G8759_00660): 50S ribosomal protein L6 [K02933]
rplL (G8759_00810): 50S ribosomal protein L7/L12 [K02935]
G8759_06985: 50S ribosomal protein L9 [K02939]
G8759_00815: 50S ribosomal protein L10 [K02864]
rplK (G8759_00825): 50S ribosomal protein L11 [K02867]
rplM (G8759_34930): 50S ribosomal protein L13 [K02871]
rplN (G8759_00685): 50S ribosomal protein L14 [K02874]
rplO (G8759_00640): 50S ribosomal protein L15 [K02876]
rplP (G8759_00700): 50S ribosomal protein L16 [K02878]
rplQ (G8759_00595): 50S ribosomal protein L17 [K02879]
G8759_00655: 50S ribosomal protein L18 [K02881]
rplS (G8759_20875): 50S ribosomal protein L19 [K02884]
rplT (G8759_19350): 50S ribosomal protein L20 [K02887]
rplU (G8759_16160): 50S ribosomal protein L21 [K02888]
rplV (G8759_00710): 50S ribosomal protein L22 [K02890]
rplW (G8759_00725): 50S ribosomal protein L23 [K02892]
rplX (G8759_00680): 50S ribosomal protein L24 [K02895]
G8759_26485: 50S ribosomal protein L25/general stress protein Ctc [K02897]
rpmA (G8759_16165): 50S ribosomal protein L27 [K02899]
rpmB (G8759_35060): 50S ribosomal protein L28 [K02902]
rpmC (G8759_00695): 50S ribosomal protein L29 [K02904]
rpmD (G8759_00645): 50S ribosomal protein L30 [K02907]
G8759_27175: type B 50S ribosomal protein L31 [K02909]
rpmF (G8759_03985): 50S ribosomal protein L32 [K02911]
rpmG (G8759_00135): 50S ribosomal protein L33 [K02913]
rpmH (G8759_05480): 50S ribosomal protein L34 [K02914]
rpmI (G8759_19355): 50S ribosomal protein L35 [K02916]
rpmJ (G8759_00620): 50S ribosomal protein L36 [K02919]
G8759_02590: 16S ribosomal RNA [K01977]
G8759_24080: 23S ribosomal RNA [K01980]
G8759_02595: 23S ribosomal RNA [K01980]
G8759_01855: 23S ribosomal RNA [K01980]
rrf (G8759_01860): 5S ribosomal RNA [K01985]
rrf (G8759_24075): 5S ribosomal RNA [K01985]
rrf (G8759_02600): 5S ribosomal RNA [K01985]

Name of this pathway: Ribosome - Spirosoma aureum
KEGG pathway spib03010
Class: Genetic Information Processing > Translation
